Clusters of the STRING functional association network
Organism: Puccinia coronata

tRNA Aminoacylation: PCANC_02710 (tRNA-synt_1g domain-containing protein); PCANC_26522 (Uncharacterized protein); PCANC_10449 (Lysine--tRNA ligase); PCANC_19046 (Tyrosine--tRNA ligase); PCANC_16330 (B5 domain-containing protein); PCANC_18045 (HGTP_anticodon domain-containing protein); PCANC_19098 (Uncharacterized protein); PCANC_11779 (Uncharacterized protein); PCANC_01803 (WHEP-TRS domain-containing protein); PCANC_10380 (Tyrosine--tRNA ligase); PCANC_25308 (AA_TRNA_LIGASE_II domain-containing protein); PCANC_12767 (AA_TRNA_LIGASE_II domain-containing protein); PCANC_25688 (Tyrosine--tRNA ligase); PCANC_26718 (Uncharacterized protein); PCANC_26742 (AA_TRNA_LIGASE_II domain-containing protein); PCANC_24312 (Uncharacterized protein); PCANC_05888 (Uncharacterized protein); PCANC_21070 (AA_TRNA_LIGASE_II domain-containing protein); PCANC_20752 (DALR_1 domain-containing protein); PCANC_23451 (Uncharacterized protein); PCANC_03326 (WHEP-TRS domain-containing protein); PCANC_16593 (HGTP_anticodon domain-containing protein); PCANC_19581 (Uncharacterized protein); PCANC_10996 (Uncharacterized protein); PCANC_07970 (Uncharacterized protein); PCANC_11286 (Uncharacterized protein); PCANC_11443 (AA_TRNA_LIGASE_II domain-containing protein); PCANC_05823 (Uncharacterized protein); PCANC_03776 (Tyrosine--tRNA ligase); PCANC_02270 (B5 domain-containing protein); PCANC_04675 (AA_TRNA_LIGASE_II domain-containing protein); PCANC_01457 (Tyrosine--tRNA ligase); PCANC_05101 (Uncharacterized protein); PCANC_01889 (AA_TRNA_LIGASE_II domain-containing protein); PCANC_00300 (tRNA-binding domain-containing protein)
tRNA Aminoacylation: PCANC_02710 (tRNA-synt_1g domain-containing protein); PCANC_26522 (Uncharacterized protein); PCANC_10449 (Lysine--tRNA ligase); PCANC_19046 (Tyrosine--tRNA ligase); PCANC_18045 (HGTP_anticodon domain-containing protein); PCANC_11779 (Uncharacterized protein); PCANC_01803 (WHEP-TRS domain-containing protein); PCANC_10380 (Tyrosine--tRNA ligase); PCANC_12767 (AA_TRNA_LIGASE_II domain-containing protein); PCANC_25688 (Tyrosine--tRNA ligase); PCANC_26718 (Uncharacterized protein); PCANC_24312 (Uncharacterized protein); PCANC_05888 (Uncharacterized protein); PCANC_21070 (AA_TRNA_LIGASE_II domain-containing protein); PCANC_20752 (DALR_1 domain-containing protein); PCANC_23451 (Uncharacterized protein); PCANC_03326 (WHEP-TRS domain-containing protein); PCANC_16593 (HGTP_anticodon domain-containing protein); PCANC_10996 (Uncharacterized protein); PCANC_07970 (Uncharacterized protein); PCANC_11286 (Uncharacterized protein); PCANC_11443 (AA_TRNA_LIGASE_II domain-containing protein); PCANC_05823 (Uncharacterized protein); PCANC_03776 (Tyrosine--tRNA ligase); PCANC_04675 (AA_TRNA_LIGASE_II domain-containing protein); PCANC_01457 (Tyrosine--tRNA ligase); PCANC_05101 (Uncharacterized protein); PCANC_01889 (AA_TRNA_LIGASE_II domain-containing protein); PCANC_00300 (tRNA-binding domain-containing protein)
Selenoamino acid metabolism, and Mitochondrial tRNA aminoacylation: PCANC_26522 (Uncharacterized protein); PCANC_10449 (Lysine--tRNA ligase); PCANC_19046 (Tyrosine--tRNA ligase); PCANC_18045 (HGTP_anticodon domain-containing protein); PCANC_11779 (Uncharacterized protein); PCANC_01803 (WHEP-TRS domain-containing protein); PCANC_12767 (AA_TRNA_LIGASE_II domain-containing protein); PCANC_25688 (Tyrosine--tRNA ligase); PCANC_26718 (Uncharacterized protein); PCANC_24312 (Uncharacterized protein); PCANC_05888 (Uncharacterized protein); PCANC_21070 (AA_TRNA_LIGASE_II domain-containing protein); PCANC_20752 (DALR_1 domain-containing protein); PCANC_23451 (Uncharacterized protein); PCANC_03326 (WHEP-TRS domain-containing protein); PCANC_10996 (Uncharacterized protein); PCANC_07970 (Uncharacterized protein); PCANC_11286 (Uncharacterized protein); PCANC_11443 (AA_TRNA_LIGASE_II domain-containing protein); PCANC_05823 (Uncharacterized protein); PCANC_04675 (AA_TRNA_LIGASE_II domain-containing protein); PCANC_05101 (Uncharacterized protein); PCANC_01889 (AA_TRNA_LIGASE_II domain-containing protein); PCANC_00300 (tRNA-binding domain-containing protein)
Selenoamino acid metabolism, and Tyrosine-tRNA ligase, archaeal/eukaryotic-type: PCANC_26522 (Uncharacterized protein); PCANC_10449 (Lysine--tRNA ligase); PCANC_19046 (Tyrosine--tRNA ligase); PCANC_18045 (HGTP_anticodon domain-containing protein); PCANC_11779 (Uncharacterized protein); PCANC_01803 (WHEP-TRS domain-containing protein); PCANC_25688 (Tyrosine--tRNA ligase); PCANC_26718 (Uncharacterized protein); PCANC_24312 (Uncharacterized protein); PCANC_05888 (Uncharacterized protein); PCANC_21070 (AA_TRNA_LIGASE_II domain-containing protein); PCANC_20752 (DALR_1 domain-containing protein); PCANC_03326 (WHEP-TRS domain-containing protein); PCANC_11286 (Uncharacterized protein); PCANC_05823 (Uncharacterized protein); PCANC_05101 (Uncharacterized protein); PCANC_01889 (AA_TRNA_LIGASE_II domain-containing protein); PCANC_00300 (tRNA-binding domain-containing protein)
Selenoamino acid metabolism, and Isoleucyl tRNA synthetase type 1, anticodon-binding domain: PCANC_10449 (Lysine--tRNA ligase); PCANC_18045 (HGTP_anticodon domain-containing protein); PCANC_11779 (Uncharacterized protein); PCANC_25688 (Tyrosine--tRNA ligase); PCANC_24312 (Uncharacterized protein); PCANC_05888 (Uncharacterized protein); PCANC_20752 (DALR_1 domain-containing protein); PCANC_11286 (Uncharacterized protein); PCANC_05823 (Uncharacterized protein); PCANC_05101 (Uncharacterized protein); PCANC_01889 (AA_TRNA_LIGASE_II domain-containing protein)
aminoacyl-tRNA editing activity, and glutamyl-tRNA aminoacylation: PCANC_25688 (Tyrosine--tRNA ligase); PCANC_24312 (Uncharacterized protein); PCANC_05888 (Uncharacterized protein); PCANC_05823 (Uncharacterized protein); PCANC_01889 (AA_TRNA_LIGASE_II domain-containing protein)
phenylalanyl-tRNA aminoacylation: PCANC_16330 (B5 domain-containing protein); PCANC_19098 (Uncharacterized protein); PCANC_25308 (AA_TRNA_LIGASE_II domain-containing protein); PCANC_26742 (AA_TRNA_LIGASE_II domain-containing protein); PCANC_19581 (Uncharacterized protein); PCANC_02270 (B5 domain-containing protein)
tryptophan-tRNA ligase activity, and Serine-tRNA ligase, type1: PCANC_08968 (Uncharacterized protein); PCANC_15400 (Uncharacterized protein); PCANC_08533 (AA_TRNA_LIGASE_II domain-containing protein); PCANC_14001 (AA_TRNA_LIGASE_II domain-containing protein); PCANC_10539 (Uncharacterized protein)
Amidase signature (AS) superfamily, and tRNA synthetases class II (D, K and N): PCANC_19688 (tRNA-synt_2 domain-containing protein); PCANC_15616 (Uncharacterized protein); PCANC_15635 (Glutamyl-tRNA(Gln) amidotransferase subunit A, mitochondrial); PCANC_19536 (AA_TRNA_LIGASE_II domain-containing protein); PCANC_13764 (AA_TRNA_LIGASE_II domain-containing protein); PCANC_07148 (ANK_REP_REGION domain-containing protein); PCANC_11836 (Glutamyl-tRNA(Gln) amidotransferase subunit B, mitochondrial); PCANC_05049 (Uncharacterized protein); PCANC_13438 (Uncharacterized protein); PCANC_03511 (AA_TRNA_LIGASE_II domain-containing protein); PCANC_01576 (Amidase domain-containing protein); PCANC_01196 (Uncharacterized protein); PCANC_01216 (Glutamyl-tRNA(Gln) amidotransferase subunit A, mitochondrial); PCANC_01242 (Amidase domain-containing protein); PCANC_01413 (Glutamyl-tRNA(Gln) amidotransferase subunit B, mitochondrial)
glutamyl-tRNA(Gln) amidotransferase complex, and Mitochondrial asparaginyl-tRNA aminoacylation: PCANC_15635 (Glutamyl-tRNA(Gln) amidotransferase subunit A, mitochondrial); PCANC_13764 (AA_TRNA_LIGASE_II domain-containing protein); PCANC_11836 (Glutamyl-tRNA(Gln) amidotransferase subunit B, mitochondrial); PCANC_03511 (AA_TRNA_LIGASE_II domain-containing protein); PCANC_01576 (Amidase domain-containing protein); PCANC_01216 (Glutamyl-tRNA(Gln) amidotransferase subunit A, mitochondrial); PCANC_01242 (Amidase domain-containing protein); PCANC_01413 (Glutamyl-tRNA(Gln) amidotransferase subunit B, mitochondrial)
Mixed, incl. protein-(glutamine-N5) methyltransferase activity, and Cytoophidium: PCANC_22292 (Uncharacterized protein); PCANC_18335 (CTP_synth_N domain-containing protein); PCANC_08828 (Uncharacterized protein); PCANC_16142 (Uncharacterized protein); PCANC_07456 (Uncharacterized protein); PCANC_20968 (RF_PROK_I domain-containing protein); PCANC_19447 (Uncharacterized protein); PCANC_13990 (RF_PROK_I domain-containing protein); PCANC_09567 (CTP synthase); PCANC_24812 (Obg-like ATPase 1); PCANC_08043 (Uncharacterized protein); PCANC_10106 (Nudix hydrolase domain-containing protein); PCANC_00610 (Uncharacterized protein); PCANC_13719 (Uncharacterized protein); PCANC_03017 (Methyltranfer_dom domain-containing protein); PCANC_04176 (Uncharacterized protein)
protein-(glutamine-N5) methyltransferase activity, and Peptide chain release factor class I superfamily: PCANC_16142 (Uncharacterized protein); PCANC_20968 (RF_PROK_I domain-containing protein); PCANC_13990 (RF_PROK_I domain-containing protein); PCANC_13719 (Uncharacterized protein); PCANC_03017 (Methyltranfer_dom domain-containing protein)
CTP synthase, and bis(5-adenosyl)-hexaphosphatase activity: PCANC_22292 (Uncharacterized protein); PCANC_18335 (CTP_synth_N domain-containing protein); PCANC_09567 (CTP synthase); PCANC_24812 (Obg-like ATPase 1); PCANC_10106 (Nudix hydrolase domain-containing protein)
Regulation of transcription involved in G1/S transition of mitotic cell cycle: PCANC_25301 (HTH APSES-type domain-containing protein); PCANC_22585 (SNF2_N domain-containing protein); PCANC_13883 (Uncharacterized protein); PCANC_09446 (Uncharacterized protein); PCANC_02909 (Helicase ATP-binding domain-containing protein); PCANC_09352 (Uncharacterized protein); PCANC_27970 (Helicase ATP-binding domain-containing protein); PCANC_24155 (Uncharacterized protein); PCANC_26941 (Helicase ATP-binding domain-containing protein); PCANC_18294 (Helicase ATP-binding domain-containing protein); PCANC_11523 (Uncharacterized protein); PCANC_02110 (Uncharacterized protein)
Hypusine synthesis from eIF5A-lysine: PCANC_22462 (eIF-5a domain-containing protein); PCANC_16736 (Uncharacterized protein); LIA1 (Deoxyhypusine hydroxylase); PCANC_04626 (Uncharacterized protein); PCANC_01475 (Uncharacterized protein)
Positive regulation of transcription involved in G1/S transition of mitotic cell cycle, and Negative regulation of transcription involved in G1/S transition of mitotic cell cycle: PCANC_25301 (HTH APSES-type domain-containing protein); PCANC_22585 (SNF2_N domain-containing protein); PCANC_13883 (Uncharacterized protein); PCANC_09446 (Uncharacterized protein); PCANC_02909 (Helicase ATP-binding domain-containing protein); PCANC_09352 (Uncharacterized protein); PCANC_02110 (Uncharacterized protein)
No apical meristem-associated, C-terminal domain, and Harbinger transposase-derived protein: PCANC_25298 (Uncharacterized protein); PCANC_22656 (Uncharacterized protein); PCANC_16864 (NAM-associated domain-containing protein); PCANC_18937 (Uncharacterized protein); PCANC_20415 (Uncharacterized protein); PCANC_09121 (Uncharacterized protein); PCANC_20612 (Uncharacterized protein); PCANC_02946 (NAM-associated domain-containing protein); PCANC_27749 (NAM-associated domain-containing protein); PCANC_28501 (NAM-associated domain-containing protein); PCANC_27251 (NAM-associated domain-containing protein); PCANC_24627 (NAM-associated domain-containing protein); PCANC_23128 (Uncharacterized protein); PCANC_21903 (Uncharacterized protein); PCANC_20794 (NAM-associated domain-containing protein); PCANC_25504 (NAM-associated domain-containing protein); PCANC_08586 (NAM-associated domain-containing protein); PCANC_05701 (NAM-associated domain-containing protein); PCANC_03294 (NAM-associated domain-containing protein); PCANC_02107 (Uncharacterized protein); PCANC_01324 (Uncharacterized protein); PCANC_01039 (NAM-associated domain-containing protein); PCANC_04184 (Uncharacterized protein)
No apical meristem-associated, C-terminal domain, and Harbinger transposase-derived protein: PCANC_22656 (Uncharacterized protein); PCANC_16864 (NAM-associated domain-containing protein); PCANC_18937 (Uncharacterized protein); PCANC_20415 (Uncharacterized protein); PCANC_09121 (Uncharacterized protein); PCANC_20612 (Uncharacterized protein); PCANC_02946 (NAM-associated domain-containing protein); PCANC_27749 (NAM-associated domain-containing protein); PCANC_28501 (NAM-associated domain-containing protein); PCANC_27251 (NAM-associated domain-containing protein); PCANC_24627 (NAM-associated domain-containing protein); PCANC_21903 (Uncharacterized protein); PCANC_25504 (NAM-associated domain-containing protein); PCANC_05701 (NAM-associated domain-containing protein); PCANC_03294 (NAM-associated domain-containing protein); PCANC_01324 (Uncharacterized protein); PCANC_01039 (NAM-associated domain-containing protein); PCANC_04184 (Uncharacterized protein)
No apical meristem-associated C-terminal domain, and Plant transposon protein: PCANC_22656 (Uncharacterized protein); PCANC_18937 (Uncharacterized protein); PCANC_27749 (NAM-associated domain-containing protein); PCANC_28501 (NAM-associated domain-containing protein); PCANC_27251 (NAM-associated domain-containing protein); PCANC_24627 (NAM-associated domain-containing protein); PCANC_21903 (Uncharacterized protein); PCANC_25504 (NAM-associated domain-containing protein); PCANC_05701 (NAM-associated domain-containing protein); PCANC_03294 (NAM-associated domain-containing protein); PCANC_01039 (NAM-associated domain-containing protein); PCANC_04184 (Uncharacterized protein)
Mixed, incl. Harbinger transposase-derived protein, and Myb/SANT-like DNA-binding domain: PCANC_22656 (Uncharacterized protein); PCANC_28501 (NAM-associated domain-containing protein); PCANC_21903 (Uncharacterized protein); PCANC_05701 (NAM-associated domain-containing protein); PCANC_01039 (NAM-associated domain-containing protein); PCANC_04184 (Uncharacterized protein)
No apical meristem-associated C-terminal domain: PCANC_18937 (Uncharacterized protein); PCANC_27749 (NAM-associated domain-containing protein); PCANC_27251 (NAM-associated domain-containing protein); PCANC_24627 (NAM-associated domain-containing protein); PCANC_25504 (NAM-associated domain-containing protein); PCANC_03294 (NAM-associated domain-containing protein)
Spliceosomal snRNP complex: PCANC_22804 (Small nuclear ribonucleoprotein Sm D1); PCANC_21827 (SF3b1 domain-containing protein); PCANC_05340 (Uncharacterized protein); PCANC_23321 (Small nuclear ribonucleoprotein Sm D3); PCANC_22101 (zf-U1 domain-containing protein); PCANC_23965 (Uncharacterized protein); PCANC_07564 (Uncharacterized protein); PCANC_01630 (Small nuclear ribonucleoprotein Sm D1); PCANC_08569 (Spliceosomal protein DIB1); PCANC_23137 (RRM domain-containing protein); PCANC_22560 (Sm domain-containing protein); PCANC_19029 (Uncharacterized protein); PCANC_20927 (CPSF_A domain-containing protein); PCANC_21139 (PSP domain-containing protein); PCANC_10351 (Uncharacterized protein); PCANC_10362 (RRM domain-containing protein); PCANC_10378 (Small nuclear ribonucleoprotein E); PCANC_08798 (Uncharacterized protein); PCANC_07443 (Uncharacterized protein); PCANC_11242 (Matrin-type domain-containing protein); PCANC_03854 (Uncharacterized protein); PCANC_05292 (Uncharacterized protein); PCANC_01355 (Small nuclear ribonucleoprotein Sm D2); PCANC_27293 (RRM domain-containing protein); PCANC_25589 (Tr-type G domain-containing protein); PCANC_27771 (Prp31_C domain-containing protein); PCANC_22313 (Uncharacterized protein); LSM3 (U6 snRNA-associated Sm-like protein LSm3); PCANC_22496 (CPSF_A domain-containing protein); PCANC_19561 (Splicing factor subunit); PCANC_20071 (Uncharacterized protein); PCANC_19773 (Uncharacterized protein); PCANC_19848 (Matrin-type domain-containing protein); PCANC_11504 (WD_REPEATS_REGION domain-containing protein); PCANC_02752 (Sm domain-containing protein); PCANC_09479 (Matrin-type domain-containing protein); PCANC_24555 (Uncharacterized protein); PCANC_14480 (Uncharacterized protein); PCANC_13539 (Uncharacterized protein); PCANC_09289 (Uncharacterized protein); PCANC_11078 (WD_REPEATS_REGION domain-containing protein); PCANC_11056 (Small nuclear ribonucleoprotein G); PCANC_10957 (MPN domain-containing protein); PCANC_08610 (SF3b1 domain-containing protein); PCANC_12411 (Uncharacterized protein); PCANC_10441 (PROCT domain-containing protein); PCANC_01351 (Uncharacterized protein); PCANC_08137 (PSP domain-containing protein); PCANC_07740 (Sm domain-containing protein); PCANC_06664 (RRM domain-containing protein); PCANC_03778 (Uncharacterized protein); PCANC_04753 (U1 small nuclear ribonucleoprotein C); PCANC_05349 (Nop domain-containing protein); PCANC_01443 (RRM domain-containing protein); PCANC_01455 (Small nuclear ribonucleoprotein E); PCANC_02638 (Uncharacterized protein); PCANC_00718 (Small nuclear ribonucleoprotein Sm D3); PCANC_00865 (Uncharacterized protein); PCANC_00596 (Uncharacterized protein); PCANC_00010 (Uncharacterized protein)
Spliceosomal snRNP complex: PCANC_22804 (Small nuclear ribonucleoprotein Sm D1); PCANC_21827 (SF3b1 domain-containing protein); PCANC_05340 (Uncharacterized protein); PCANC_23321 (Small nuclear ribonucleoprotein Sm D3); PCANC_22101 (zf-U1 domain-containing protein); PCANC_07564 (Uncharacterized protein); PCANC_01630 (Small nuclear ribonucleoprotein Sm D1); PCANC_08569 (Spliceosomal protein DIB1); PCANC_23137 (RRM domain-containing protein); PCANC_22560 (Sm domain-containing protein); PCANC_20927 (CPSF_A domain-containing protein); PCANC_21139 (PSP domain-containing protein); PCANC_10351 (Uncharacterized protein); PCANC_10362 (RRM domain-containing protein); PCANC_10378 (Small nuclear ribonucleoprotein E); PCANC_08798 (Uncharacterized protein); PCANC_07443 (Uncharacterized protein); PCANC_11242 (Matrin-type domain-containing protein); PCANC_03854 (Uncharacterized protein); PCANC_05292 (Uncharacterized protein); PCANC_01355 (Small nuclear ribonucleoprotein Sm D2); PCANC_27293 (RRM domain-containing protein); PCANC_25589 (Tr-type G domain-containing protein); PCANC_27771 (Prp31_C domain-containing protein); PCANC_22313 (Uncharacterized protein); PCANC_22496 (CPSF_A domain-containing protein); PCANC_19561 (Splicing factor subunit); PCANC_19773 (Uncharacterized protein); PCANC_19848 (Matrin-type domain-containing protein); PCANC_11504 (WD_REPEATS_REGION domain-containing protein); PCANC_02752 (Sm domain-containing protein); PCANC_09479 (Matrin-type domain-containing protein); PCANC_24555 (Uncharacterized protein); PCANC_14480 (Uncharacterized protein); PCANC_13539 (Uncharacterized protein); PCANC_09289 (Uncharacterized protein); PCANC_11078 (WD_REPEATS_REGION domain-containing protein); PCANC_11056 (Small nuclear ribonucleoprotein G); PCANC_08610 (SF3b1 domain-containing protein); PCANC_12411 (Uncharacterized protein); PCANC_10441 (PROCT domain-containing protein); PCANC_01351 (Uncharacterized protein); PCANC_08137 (PSP domain-containing protein); PCANC_07740 (Sm domain-containing protein); PCANC_06664 (RRM domain-containing protein); PCANC_03778 (Uncharacterized protein); PCANC_04753 (U1 small nuclear ribonucleoprotein C); PCANC_01443 (RRM domain-containing protein); PCANC_01455 (Small nuclear ribonucleoprotein E); PCANC_02638 (Uncharacterized protein); PCANC_00718 (Small nuclear ribonucleoprotein Sm D3); PCANC_00865 (Uncharacterized protein); PCANC_00596 (Uncharacterized protein)
U2 snRNP, and U1 snRNA binding: PCANC_22804 (Small nuclear ribonucleoprotein Sm D1); PCANC_21827 (SF3b1 domain-containing protein); PCANC_23321 (Small nuclear ribonucleoprotein Sm D3); PCANC_22101 (zf-U1 domain-containing protein); PCANC_07564 (Uncharacterized protein); PCANC_01630 (Small nuclear ribonucleoprotein Sm D1); PCANC_23137 (RRM domain-containing protein); PCANC_22560 (Sm domain-containing protein); PCANC_21139 (PSP domain-containing protein); PCANC_10351 (Uncharacterized protein); PCANC_10362 (RRM domain-containing protein); PCANC_10378 (Small nuclear ribonucleoprotein E); PCANC_08798 (Uncharacterized protein); PCANC_07443 (Uncharacterized protein); PCANC_11242 (Matrin-type domain-containing protein); PCANC_03854 (Uncharacterized protein); PCANC_01355 (Small nuclear ribonucleoprotein Sm D2); PCANC_27293 (RRM domain-containing protein); PCANC_22496 (CPSF_A domain-containing protein); PCANC_19561 (Splicing factor subunit); PCANC_19773 (Uncharacterized protein); PCANC_19848 (Matrin-type domain-containing protein); PCANC_02752 (Sm domain-containing protein); PCANC_09479 (Matrin-type domain-containing protein); PCANC_13539 (Uncharacterized protein); PCANC_09289 (Uncharacterized protein); PCANC_11056 (Small nuclear ribonucleoprotein G); PCANC_08610 (SF3b1 domain-containing protein); PCANC_12411 (Uncharacterized protein); PCANC_01351 (Uncharacterized protein); PCANC_08137 (PSP domain-containing protein); PCANC_07740 (Sm domain-containing protein); PCANC_06664 (RRM domain-containing protein); PCANC_03778 (Uncharacterized protein); PCANC_04753 (U1 small nuclear ribonucleoprotein C); PCANC_01443 (RRM domain-containing protein); PCANC_01455 (Small nuclear ribonucleoprotein E); PCANC_02638 (Uncharacterized protein); PCANC_00718 (Small nuclear ribonucleoprotein Sm D3); PCANC_00865 (Uncharacterized protein); PCANC_00596 (Uncharacterized protein)
U2 snRNP, and Like-Sm (LSM) domain containing protein, LSm4/SmD1/SmD3: PCANC_22804 (Small nuclear ribonucleoprotein Sm D1); PCANC_23321 (Small nuclear ribonucleoprotein Sm D3); PCANC_23137 (RRM domain-containing protein); PCANC_10351 (Uncharacterized protein); PCANC_10362 (RRM domain-containing protein); PCANC_08798 (Uncharacterized protein); PCANC_11242 (Matrin-type domain-containing protein); PCANC_01355 (Small nuclear ribonucleoprotein Sm D2); PCANC_27293 (RRM domain-containing protein); PCANC_19561 (Splicing factor subunit); PCANC_19848 (Matrin-type domain-containing protein); PCANC_02752 (Sm domain-containing protein); PCANC_11056 (Small nuclear ribonucleoprotein G); PCANC_08610 (SF3b1 domain-containing protein); PCANC_08137 (PSP domain-containing protein); PCANC_07740 (Sm domain-containing protein); PCANC_03778 (Uncharacterized protein); PCANC_04753 (U1 small nuclear ribonucleoprotein C); PCANC_01455 (Small nuclear ribonucleoprotein E); PCANC_02638 (Uncharacterized protein); PCANC_00596 (Uncharacterized protein)
U2 snRNP: PCANC_10351 (Uncharacterized protein); PCANC_10362 (RRM domain-containing protein); PCANC_11242 (Matrin-type domain-containing protein); PCANC_27293 (RRM domain-containing protein); PCANC_19561 (Splicing factor subunit); PCANC_19848 (Matrin-type domain-containing protein); PCANC_08610 (SF3b1 domain-containing protein); PCANC_08137 (PSP domain-containing protein); PCANC_03778 (Uncharacterized protein); PCANC_00596 (Uncharacterized protein)
Mixed, incl. PHF5-like, and SF3B6, RNA recognition motif: PCANC_10362 (RRM domain-containing protein); PCANC_27293 (RRM domain-containing protein); PCANC_19561 (Splicing factor subunit); PCANC_19848 (Matrin-type domain-containing protein); PCANC_03778 (Uncharacterized protein)
U1 snRNP: PCANC_22804 (Small nuclear ribonucleoprotein Sm D1); PCANC_23321 (Small nuclear ribonucleoprotein Sm D3); PCANC_23137 (RRM domain-containing protein); PCANC_01355 (Small nuclear ribonucleoprotein Sm D2); PCANC_02752 (Sm domain-containing protein); PCANC_11056 (Small nuclear ribonucleoprotein G); PCANC_07740 (Sm domain-containing protein); PCANC_04753 (U1 small nuclear ribonucleoprotein C); PCANC_01455 (Small nuclear ribonucleoprotein E); PCANC_02638 (Uncharacterized protein)
SLBP independent Processing of Histone Pre-mRNAs, and Small nuclear ribonucleoprotein D1: PCANC_22804 (Small nuclear ribonucleoprotein Sm D1); PCANC_01355 (Small nuclear ribonucleoprotein Sm D2); PCANC_02752 (Sm domain-containing protein); PCANC_11056 (Small nuclear ribonucleoprotein G); PCANC_01455 (Small nuclear ribonucleoprotein E)
U2 snRNP, and U1 snRNA binding: PCANC_21827 (SF3b1 domain-containing protein); PCANC_22101 (zf-U1 domain-containing protein); PCANC_07564 (Uncharacterized protein); PCANC_01630 (Small nuclear ribonucleoprotein Sm D1); PCANC_22560 (Sm domain-containing protein); PCANC_21139 (PSP domain-containing protein); PCANC_10378 (Small nuclear ribonucleoprotein E); PCANC_07443 (Uncharacterized protein); PCANC_03854 (Uncharacterized protein); PCANC_22496 (CPSF_A domain-containing protein); PCANC_19773 (Uncharacterized protein); PCANC_09479 (Matrin-type domain-containing protein); PCANC_09289 (Uncharacterized protein); PCANC_12411 (Uncharacterized protein); PCANC_01351 (Uncharacterized protein); PCANC_06664 (RRM domain-containing protein); PCANC_01443 (RRM domain-containing protein); PCANC_00718 (Small nuclear ribonucleoprotein Sm D3); PCANC_00865 (Uncharacterized protein)
